Organism: Bos taurus

Ligands in cell-cell communication lists:
CCN2 (CCN family member 2): listed by ConnectomeDB2025; inferred from the human pair; PMID 23142580
FAM3B: listed by ConnectomeDB2025; inferred from the human pair; PMID 33975953
FGF1 (Fibroblast growth factor 1): listed by ConnectomeDB2025; inferred from the human pair; PMID 10618369, 11069186, 16597617
FGF10: listed by ConnectomeDB2025; inferred from the human pair; PMID 12591959, 16597617, 9582367
FGF16: listed by ConnectomeDB2025; inferred from the human pair; PMID 15621532, 16597617
FGF17: listed by ConnectomeDB2025; inferred from the human pair; PMID 10381577, 16597617
FGF18 (Fibroblast growth factor 18): listed by ConnectomeDB2025; inferred from the human pair; PMID 16597617
FGF19: listed by ConnectomeDB2025; inferred from the human pair; PMID 16597617
FGF2 (Fibroblast growth factor 2): listed by ConnectomeDB2025; inferred from the human pair; PMID 10950949
FGF20: listed by ConnectomeDB2025; inferred from the human pair; PMID 15621532, 16597617
FGF21: listed by ConnectomeDB2025; inferred from the human pair; PMID 16597617
FGF22: listed by ConnectomeDB2025; inferred from the human pair; PMID 16597617
FGF23: listed by ConnectomeDB2025; inferred from the human pair; PMID 16081635, 16597617
FGF3: listed by ConnectomeDB2025; inferred from the human pair; PMID 7592624, 8663044
FGF4 (Fibroblast growth factor 4): listed by ConnectomeDB2025; inferred from the human pair; PMID 11486033
FGF5 (Fibroblast growth factor 5): listed by ConnectomeDB2025; inferred from the human pair; PMID 38637504, 8386828, 8663044
FGF6: listed by ConnectomeDB2025; inferred from the human pair; PMID 8663044
FGF7: listed by ConnectomeDB2025; inferred from the human pair; PMID 16597617, 7687739
FGF8: listed by ConnectomeDB2025; inferred from the human pair; PMID 16597617, 8663044
FGF9: listed by ConnectomeDB2025; inferred from the human pair; PMID 16597617, 8576175, 8663044
NCAM1 (Neural cell adhesion molecule 1): listed by ConnectomeDB2025; inferred from the human pair; PMID 12121226
PF4 (Platelet factor 4): listed by ConnectomeDB2025; inferred from the human pair; PMID 9558385

Receptor: FGFR2